PRPP biosynthesis

Organism: Gallus gallus
Source: Reactome R-GGA-73843; GO: 5-phosphoribose 1-diphosphate biosynthetic process (GO:0006015)

Inferred computationally, by protein orthology, from the curated human pathway; names of forms and residue numbers follow that pathway's proteins.

References, PMID: 14392173, 4358634, 2168892, 8253776, 8702702, 2537655, 4328836, 2444588

Parent pathway: Pentose phosphate pathway

Steps (the source gives no order):

Step 1. PRPS1 dimer pyrophosphorylates R5P using dATP
Equation: R5P + dATP -> dAMP + PRPP + H+
Takes place in: cytosol
Catalysed by: PRPS1 dimer, ribose phosphate diphosphokinase activity (EC 2.7.6.1)
Positive regulators: Pi | Mg2+
Where:
  R5P = D-ribofuranose 5-phosphate(2-)
  dAMP = 2'-deoxyadenosine 5'-monophosphate(2-)
  PRPP = 5-O-phosphonato-alpha-D-ribofuranosyl diphosphate(5-)
  PRPS1 dimer = complex of 2 PRPS1L1
References, PMID: 28031352, 4328836
Leads on, in another pathway, to: PRPP + H2O + L-Glutamine => 5-Phosphoribosylamine + L-Glutamate + PPi (in Purine ribonucleoside monophosphate biosynthesis); UMPS dimer transfers phosphoribosyl group to ORO to form OMP (in Pyrimidine biosynthesis)

Step 2. PRPS dimers pyrophosphorylate R5P using ATP
Equation: R5P + ATP -> PRPP + H+ + AMP
Takes place in: cytosol
Catalysed by: PRPS1 dimer, ribose phosphate diphosphokinase activity (EC 2.7.6.1)
Positive regulators: Pi | Mg2+
References, PMID: 28031352, 4328836
Follows, from another pathway: D-ribulose 5-phosphate <=> ribose 5-phosphate (in Pentose phosphate pathway)
Leads on, in another pathway, to: PRPP + H2O + L-Glutamine => 5-Phosphoribosylamine + L-Glutamate + PPi (in Purine ribonucleoside monophosphate biosynthesis); UMPS dimer transfers phosphoribosyl group to ORO to form OMP (in Pyrimidine biosynthesis)

Genes (1): PRPS1L1